Fluorobenzoate degradation - Allorhizobium ampelinum
KEGG pathway avi00364
Organism: Allorhizobium ampelinum (Prokaryotes > Bacteria > Alphaproteobacteria > Allorhizobium)
Derived from the reference map by orthology, which does not show that the pathway is active here.
Class: Metabolism > Xenobiotics biodegradation and metabolism

[Reactions]
2-Bromomaleylacetate => 2-Maleylacetate. 2-Bromomaleylacetate + NADH + H+ <=> 2-Maleylacetate + NAD+ + Bromide (R07781, EC 1.3.1.32). Catalysed by maleylacetate reductase: macA (Avi_7440).
5-Fluoromuconolactone => 2-Maleylacetate. 5-Fluoromuconolactone + H2O <=> 2-Maleylacetate + Hydrofluoric acid (R08120, EC 3.1.1.45). Catalysed by carboxymethylenebutenolidase: dlhH (Avi_5769).
4-Fluoromuconolactone => 2-Maleylacetate. 4-Fluoromuconolactone + H2O <=> 2-Maleylacetate + Hydrofluoric acid (R08121, EC 3.1.1.45). Catalysed by carboxymethylenebutenolidase: dlhH.
